UDP-alpha-D-glucuronate biosynthesis in Sinomicrobium pectinilyticum

Class: Nucleotide-sugar biosynthesis. Proteins placed by automatic annotation (unreviewed entries).

Sub-pathway: UDP-alpha-D-glucuronate from UDP-alpha-D-glucose
Step 1 of 1: UDP-glucose 6-dehydrogenase (EC 1.1.1.22). Genes: ED312_18585 (A0A3N0E196)
  UDP-alpha-D-glucose + 2 NAD(+) + H2O = UDP-alpha-D-glucuronate + 2 NADH + 3 H(+) [RHEA:23596]
